Organism: Populus trichocarpa. Proteins placed by automatic annotation (unreviewed entries).

Sub-pathway: prephenate from chorismate
Step 1 of 1: chorismate mutase (EC 5.4.99.5). Genes: POPTR_018G019300 (B9IL55), POPTR_008G092600 (U5G235), POPTR_017G088700 (A0A2K1X5A6), POPTR_010G162300 (A0A2K1YV25)
  chorismate = prephenate [RHEA:13897]

Pathway: prephenate biosynthesis (metabolic intermediate biosynthesis) in Populus trichocarpa.
